Interferon-mediated signaling
Pan troglodytes pathway, WikiPathways WP4558
This pathway was inferred from Homo sapiens pathway WP4558.gpml (WP4558_r129726) with a 92.0% conversion rate.
Classified as: type II interferon signaling pathway; signaling pathway; type I interferon signaling pathway

Interferons (IFNs) can be devided in three classes, Type I, II and III. Type I IFNs are created when the cell surface or specific receptors recognize microbial products; these are structural homologues of one another which bind the same receptor. Binding to this receptor leads to an activation of kinases which regulate the phosphorylation and therefore activation of some STAT proteins (see PW for details). 
There is only 1 Type II interferon, INF-gamma, consisting of two subunits (R1 and R2), which associate with Jak 1 and 2, respectively. Activation of Jak1 and Jak2 leads to phosphorylation of STAT1, which ultimately binds to IFN-gamma-activated sequence (GAS) elements, regulating the transcription of genes.  
Type III interferons are considered a protein family of 4, which bind to a different receptor compared to Type I interferons, however they trigger the same STAT1+2 phosphorylation reactions as TypeI IFNs.

Steps of the pathway (the order is not curated; it follows the arrows of the diagram):
1. IRF9 leads to IRF9

Also drawn, without a connecting line: IFNLR1; IL10RB; IFNAR2; IFNAR1; IFNGR1; IFNGR2; JAK1; TYK2; JAK2; STAT1; STAT2; PIK3R1; PIK3CA; IRF9; PRKCA

Gene products (33): JAK1, TYK2, JAK2, STAT1, STAT2, PIK3R1, PIK3CA, PRKCA, IRF9, IFNAR2, IFNAR1, IFNGR1, IFNGR2, LOC742651, IFNA7, IFNG, IFNLR1, IL10RB, IFNL1, IFNL2, IFNL3, IFNL4, IFNA5, IFNA6, IFNA2, IFNA8, IFNA14, LOC473191, IFNA21, IFNB1, IFNE, IFNW1, IFNK

Diagram labels: Extracellular space; Interferons-stimulated genes; ISRE; GAS; Nucleus
References:
- Mesev EV et al. (2019) Decoding type I and III interferon signalling during viral infection. Nat Microbiol. PMID 30936491
- Hervas-Stubbs S et al. (2011) Direct effects of type I interferons on cells of the immune system. Clin Cancer Res. PMID 21372217
- Platanias LC (2005) Mechanisms of type-I- and type-II-interferon-mediated signalling. Nat Rev Immunol. PMID 15864272